One subsystem of Haecon_GEMv04 (haecon-GEM), a genome-scale metabolic model of Haemonchus contortus: 24 reactions and 20 genes.

reaction | equation | compartment | EC | gene rule | PMID
L-glutamate:NAD+ oxidoreductase (deaminating) | AKG + 2 H+ + NADH + NH3 ⇌ glutamate + H2O + NAD+ | mitochondria | 1.4.1.3 | V3C99_009365 | 11254391, 3377777
L-glutamate:NADP+ oxidoreductase (deaminating) | AKG + 2 H+ + NADPH + NH3 ⇌ glutamate + H2O + NADP+ | mitochondria | 1.4.1.3 | V3C99_009365 | 11254391, 3377777
L-Aspartate:2-oxoglutarate aminotransferase | AKG + aspartate ⇌ glutamate + OAA | mitochondria | 2.6.1.1 | V3C99_004410 | 3207426, 7499788, 7719646
4-aminobutanoate:2-oxoglutarate aminotransferase | 4-aminobutyrate + AKG ⇌ glutamate + succinate semialdehyde | mitochondria | 2.6.1.19 | V3C99_008139 | -
succinate-semialdehyde:NADP+ oxidoreductase | H2O + NADP+ + succinate semialdehyde → 2 H+ + NADPH + succinate | mitochondria | 1.2.1.16 | V3C99_013569 or V3C99_013570 | 4066712, 7814412
succinate-semialdehyde:NAD+ oxidoreductase | H2O + NAD+ + succinate semialdehyde → 2 H+ + NADH + succinate | mitochondria | 1.2.1.24, 1.2.1.16 | V3C99_010943 | 3190233, 656447, 7616245, 7814412
Formation of 4-Hydroxy-Butyrate | H+ + NADH + succinate semialdehyde → NAD+ + 4-Hydroxy-Butyrate | mitochondria | 2.3.1.9 | - | 9553943, 3126356
(S)-1-pyrroline-5-carboxylate:NAD+ oxidoreductase | 1-pyrroline-5-carboxylate + 2 H2O + NAD+ → glutamate + H+ + NADH | mitochondria | 1.5.1.12 | V3C99_012772 | -
L-asparagine amidohydrolase | asparagine + H2O → aspartate + H+ + NH3 | mitochondria | 3.4.19.5 | V3C99_015056 | -
3-sulfino-L-alanine:2-oxoglutarate aminotransferase | 3-sulfinoalanine + AKG + H+ → 3-sulfinylpyruvic acid + glutamate | mitochondria | 2.6.1.1, 2.6.1.7 | V3C99_004410 | -
glutathione:NADP+ oxidoreductase | GSSG + H+ + NADPH → 2 GSH + NADP+ | mitochondria | 1.8.1.7 | V3C99_004385 | 10708558, 10781871, 1154381, 12821209, 237922, 3003504, 31912, 4380255, 6170346, 8981046, 9621574
L-glutamine amidohydrolase | glutamine + H2O → glutamate + H+ + NH3 | mitochondria | 3.5.1.2, 3.5.1.38 | V3C99_013172 or V3C99_013305 | 11015561, 11130979, 17267261, 6704422
glutathione:NADP+ oxidoreductase | GSSG + H+ + NADPH → 2 GSH + NADP+ | cytosol | 1.8.1.7 | V3C99_004385 | 10708558, 10781871, 1154381, 12821209, 237922, 3003504, 31912, 4380255, 6170346, 8981046, 9621574
L-tyrosine:2-oxoglutarate aminotransferase | AKG + tyrosine → 4-hydroxyphenylpyruvate + glutamate | mitochondria | 2.6.1.5, 2.6.1.57, 2.6.1.1 | V3C99_004410 or V3C99_009466 | -
MAR06970 | (S)-2-aminobutanoate + AKG ⇌ 2-oxobutyrate + glutamate | cytosol | 2.6.1.2 | V3C99_005702 or V3C99_005703 | 6820415
L-Aspartate:2-oxoglutarate aminotransferase | AKG + aspartate ⇌ glutamate + OAA | cytosol | 2.6.1.1 | V3C99_016521 | 3207426, 7499788, 7719646
L-Glutamate:ammonia ligase (ADP-forming) | ATP + glutamate + NH3 → ADP + glutamine + Pi | cytosol | 6.3.1.2 | V3C99_010370 | 11080211, 1356223, 14583610, 16213501, 7595668, 8838581, 9053810
L-glutamine amidohydrolase | glutamine + H2O → glutamate + H+ + NH3 | cytosol | 3.5.1.2, 3.5.1.38 | V3C99_013172 or V3C99_013305 | 11015561, 11130979, 17267261, 6704422
L-Alanine:2-oxoglutarate aminotransferase | AKG + alanine ⇌ glutamate + pyruvate | cytosol | 2.6.1.2 | V3C99_005702 or V3C99_005703 | 15663181, 2088925, 454616
L-glutamate 1-carboxy-lyase (4-aminobutanoate-forming) | glutamate + H+ → 4-aminobutyrate + CO2 | cytosol | 4.1.1.15 | V3C99_002357 | -
L-aspartate:L-glutamine amido-ligase (AMP-forming) | aspartate + ATP + glutamine + H2O → AMP + asparagine + glutamate + H+ + PPi | cytosol | 6.3.5.4 | V3C99_014990 | 4216348
L-asparagine amidohydrolase | asparagine + H2O → aspartate + H+ + NH3 | cytosol | 3.5.1.1, 3.5.1.38 | V3C99_015056 | 4311065, 4894450
D-Aspartate:oxygen oxidoreductase (deaminating) | D-aspartate + FAD + H2O → FADH2 + H+ + NH3 + OAA | peroxisome | 1.4.3.1 | V3C99_006169 or V3C99_015739 | -
alanine racemase | D-alanine ⇌ alanine | cytosol | - | - | -

Subsystem: Alanine, aspartate and glutamate metabolism